Organism: Tessaracoccus flavescens. Proteins placed by automatic annotation (unreviewed entries).

Member: glucosamine-1-phosphate N-acetyltransferase (EC 2.3.1.157); UDP-N-acetylglucosamine diphosphorylase (EC 2.7.7.23). Genes: glmU (BW733_11740, A0A1Q2CZ56)
  alpha-D-glucosamine 1-phosphate + acetyl-CoA = N-acetyl-alpha-D-glucosamine 1-phosphate + CoA + H(+) [RHEA:13725]
  N-acetyl-alpha-D-glucosamine 1-phosphate + UTP + H(+) = UDP-N-acetyl-alpha-D-glucosamine + diphosphate [RHEA:13509]

Pathway: LPS lipid A biosynthesis (bacterial outer membrane biogenesis) in Tessaracoccus flavescens.
